Tricarboxylic acid cycle in Glutamicibacter uratoxydans

Class: Carbohydrate metabolism. Proteins placed by automatic annotation (unreviewed entries).

Sub-pathway: succinyl-CoA from 2-oxoglutarate (dehydrogenase route)
Step 1 of 1: dihydrolipoyllysine-residue succinyltransferase (EC 2.3.1.61); oxoglutarate dehydrogenase (succinyl-transferring) (EC 1.2.4.2). Genes: kgd (AUR04nite_25310, A0A4Y4DNV5)
  N(6)-[(R)-dihydrolipoyl]-L-lysyl-[protein] + succinyl-CoA = N(6)-[(R)-S(8)-succinyldihydrolipoyl]-L-lysyl-[protein] + CoA [RHEA:15213]
  N(6)-[(R)-lipoyl]-L-lysyl-[protein] + 2-oxoglutarate + H(+) = N(6)-[(R)-S(8)-succinyldihydrolipoyl]-L-lysyl-[protein] + CO2 [RHEA:12188]

Sub-pathway: succinate from succinyl-CoA (ligase route)
Step 1 of 1: succinate--CoA ligase (ADP-forming) (EC 6.2.1.5); succinate--CoA ligase (GDP-forming) (EC 6.2.1.4). Genes: sucD (AUR04nite_11020, A0A4Y4DPV2), sucC (AUR04nite_11030, A0A4Y4DSU8)
  succinate + ATP + CoA = succinyl-CoA + ADP + phosphate [RHEA:17661]
  GTP + succinate + CoA = succinyl-CoA + GDP + phosphate [RHEA:22120]

Sub-pathway: fumarate from succinate (eukaryal route)
Step 1 of 1: succinate dehydrogenase (EC 1.3.5.1). Genes: AUR04nite_09420 (A0A4Y4DPD8)
  a quinone + succinate = fumarate + a quinol [RHEA:40523]

Sub-pathway: (S)-malate from fumarate
Step 1 of 1: fumarate hydratase (EC 4.2.1.2). Genes: fumC (AUR04nite_23110, A0A4Y4DN90)
  (S)-malate = fumarate + H2O [RHEA:12460]

Sub-pathway: oxaloacetate from (S)-malate (quinone route)
Step 1 of 1: malate dehydrogenase (quinone) (EC 1.1.5.4). Genes: mqo (AUR04nite_12390, A0A4Y4DM78)
  (S)-malate + a quinone = a quinol + oxaloacetate [RHEA:46012]

Sub-pathway: isocitrate from oxaloacetate
Step 1 of 2: citrate synthase (unknown stereospecificity) (EC 2.3.3.16); citrate (Si)-synthase (EC 2.3.3.1). Genes: AUR04nite_24700 (A0A4Y4DUB4), gltA (AUR04nite_33770, A0A4Y4DW65)
  oxaloacetate + acetyl-CoA + H2O = citrate + CoA + H(+) [RHEA:16845]
Step 2 of 2: aconitate hydratase (EC 4.2.1.3). Genes: AUR04nite_30470 (A0A4Y4DV87)
  citrate = D-threo-isocitrate [RHEA:10336]
